Organism: Gymnopilus dilepis. Proteins placed by automatic annotation (unreviewed entries).

Sub-pathway: UDP-alpha-D-xylose from UDP-alpha-D-glucuronate
Step 1 of 1: UDP-glucuronate decarboxylase (EC 4.1.1.35). Genes: CVT26_010699 (A0A409VI55)
  UDP-alpha-D-glucuronate + H(+) = UDP-alpha-D-xylose + CO2 [RHEA:23916]

Pathway: UDP-alpha-D-xylose biosynthesis (nucleotide-sugar biosynthesis) in Gymnopilus dilepis.
